# Cobalamin transport and metabolism - Desulfuromonas versatilis
KEGG pathway dve04980
Organism: Desulfuromonas versatilis (Prokaryotes > Bacteria > Thermodesulfobacteriota > Desulfuromonas)
The steps and any description are KEGG's general ones. This genome's genes are matched to them by orthology.
Class: Organismal Systems > Digestive system

Interactions and regulation (reference wiring, genes placed by orthology)
  Key: -> activation, -| inhibition, => induced expression, =| repressed expression, --- binding, -+- dissociation, ..> indirect effect, -/- lost interaction, ... state change.
  Cobamide coenzyme -> mcmA
  Cobamide coenzyme --- DESUT3_01220 [MMAA]
  DESUT3_01220 [MMAA] --- mcmA

Genes
  DESUT3_01220: ATPase/protein kinase [K07588; EC 3.6.5.-]
  mcmA (DESUT3_01230): methylmalonyl-CoA mutase [K01847; EC 5.4.99.2]
  metH (DESUT3_08670): 5-methyltetrahydrofolate--homocysteine methyltransferase [K00548; EC 2.1.1.13]
